# Rtn4rl2
Organism: Rattus norvegicus
Protein name: Reticulon-4 receptor-like 2

Ligands in cell-cell communication lists:
- Adgrb1 (Adhesion G protein-coupled receptor B1): listed by ConnectomeDB2025; inferred from the human pair; PMID 30477585
- Mag (Myelin-associated glycoprotein): listed by ConnectomeDB2025; inferred from the human pair; PMID 15673660